Pathway: Methane metabolism - Kosakonia sp. MUSA4
KEGG pathway kou00680
Organism: Kosakonia sp. MUSA4 (Prokaryotes > Bacteria > Enterobacteria > Kosakonia)
The steps and any description are KEGG's general ones. This genome's genes are matched to them by orthology.
Class: Metabolism > Energy metabolism

Serine biosynthesis, glycerate-3P => serine (module M00020, complete in this genome):
1. 3-Phospho-D-glycerate => 3-Phosphonooxypyruvate. 3-Phospho-D-glycerate + NAD+ <=> 3-Phosphonooxypyruvate + NADH + H+ (R01513, EC 1.1.1.95). Catalysed by D-3-phosphoglycerate dehydrogenase / 2-oxoglutarate reductase: C0557_11800, C0557_21585.
2. 3-Phosphonooxypyruvate => O-Phospho-L-serine. O-Phospho-L-serine + 2-Oxoglutarate <=> 3-Phosphonooxypyruvate + L-Glutamate (R04173, EC 2.6.1.52). Catalysed by phosphoserine aminotransferase: C0557_08210, C0557_25000.
3. O-Phospho-L-serine => L-Serine. O-Phospho-L-serine + H2O <=> L-Serine + Orthophosphate (R00582, EC 3.1.3.3). Catalysed by phosphoserine phosphatase: serB (C0557_02640).

Formaldehyde assimilation, serine pathway (module M00346, partly present):
1. Glycine => L-Serine. 5,10-Methylenetetrahydrofolate + Glycine + H2O <=> Tetrahydrofolate + L-Serine (R00945, EC 2.1.2.1). Catalysed by glycine hydroxymethyltransferase: C0557_18820.
2. L-Serine => Hydroxypyruvate. Reaction R00588. No gene is listed for this step.
3. Hydroxypyruvate => D-Glycerate. D-Glycerate + NAD+ <=> Hydroxypyruvate + NADH + H+ (R01388, EC 1.1.1.29). Catalysed by glycerate dehydrogenase: C0557_04725.
4. D-Glycerate => 2-Phospho-D-glycerate. Reaction R08572. No gene is listed for this step.
5. 2-Phospho-D-glycerate <=> Phosphoenolpyruvate. 2-Phospho-D-glycerate <=> Phosphoenolpyruvate + H2O (R00658, EC 4.2.1.11). Catalysed by enolase 1/2/3: C0557_03815, C0557_11390.
6. Phosphoenolpyruvate => Oxaloacetate. Orthophosphate + Oxaloacetate <=> H2O + Phosphoenolpyruvate + CO2 (R00345, EC 4.1.1.31). Catalysed by phosphoenolpyruvate carboxylase: C0557_27025.
7. Oxaloacetate => (S)-Malate. (S)-Malate + NAD+ <=> Oxaloacetate + NADH + H+ (R00342, EC 1.1.1.37). Catalysed by malate dehydrogenase: C0557_23670.
8. (S)-Malate => L-Malyl-CoA. Reaction R01256. No gene is listed for this step.
9. L-Malyl-CoA => Glyoxylate. Reaction R00473. No gene is listed for this step.
10. Glyoxylate => Glycine. Reaction R00588. No gene is listed for this step.

Formaldehyde assimilation, ribulose monophosphate pathway (module M00345, partly present):
1. D-Ribulose 5-phosphate + Formaldehyde => D-arabino-Hex-3-ulose 6-phosphate. Reaction R05338. No gene is listed for this step.
2. D-arabino-Hex-3-ulose 6-phosphate <=> D-Fructose 6-phosphate (R05339, EC 5.3.1.27). Catalysed by 6-phospho-3-hexuloisomerase: C0557_20400.
3. D-Fructose 6-phosphate => D-Fructose 1,6-bisphosphate. ATP + D-Fructose 6-phosphate <=> ADP + D-Fructose 1,6-bisphosphate (R00756, EC 2.7.1.11). Catalysed by 6-phosphofructokinase 1: pfkA (C0557_26890); 6-phosphofructokinase 2: C0557_09915.
4. D-Fructose 1,6-bisphosphate <=> D-Glyceraldehyde 3-phosphate. D-Fructose 1,6-bisphosphate <=> Glycerone phosphate + D-Glyceraldehyde 3-phosphate (R01068, EC 4.1.2.13). Catalysed by fructose-bisphosphate aldolase, class II: C0557_00580, C0557_19965, C0557_19970, C0557_21615; fructose-bisphosphate aldolase, class I: C0557_16685.

Further reactions:
Acetate <=> Acetyl phosphate. ATP + Acetate <=> ADP + Acetyl phosphate (R00315, EC 2.7.2.1). Catalysed by acetate kinase: C0557_17410.
Acetyl phosphate <=> Acetyl-CoA. Acetyl-CoA + Orthophosphate <=> CoA + Acetyl phosphate (R00230, EC 2.3.1.8). Catalysed by phosphate acetyltransferase: C0557_17415.
Acetate <=> Acetyl-CoA. ATP + Acetate + CoA <=> AMP + Diphosphate + Acetyl-CoA (R00235, EC 6.2.1.1). Catalysed by acetyl-CoA synthetase: acs (C0557_00535).
(2R)-3-Sulfolactate => 3-Sulfopyruvate. (2R)-3-Sulfolactate + NAD+ <=> 3-Sulfopyruvate + NADH + H+ (R07136, EC 1.1.1.37). Catalysed by malate dehydrogenase: C0557_23670.
D-Fructose 1,6-bisphosphate => D-Fructose 6-phosphate. D-Fructose 1,6-bisphosphate + H2O <=> D-Fructose 6-phosphate + Orthophosphate (R00762, EC 3.1.3.11). Catalysed by fructose-1,6-bisphosphatase II: glpX (C0557_26930); fructose-1,6-bisphosphatase I: C0557_01385.
L-Serine => 5,10-Methylenetetrahydromethanopterin. L-Serine + 5,6,7,8-Tetrahydromethanopterin <=> 5,10-Methylenetetrahydromethanopterin + Glycine + H2O (R09099, EC 2.1.2.1). Catalysed by glycine hydroxymethyltransferase: C0557_18820.
2-Phospho-D-glycerate <=> 3-Phospho-D-glycerate (R01518, EC 5.4.2.11, 5.4.2.12). Catalysed by 2,3-bisphosphoglycerate-dependent phosphoglycerate mutase: C0557_07260; 2,3-bisphosphoglycerate-independent phosphoglycerate mutase: C0557_25555; 2,3-bisphosphoglycerate-dependent phosphoglycerate mutase: C0557_02685.
Formate => CO2. Formate + NAD+ <=> H+ + CO2 + NADH (R00519, EC 1.17.1.9). Catalysed by formate dehydrogenase major subunit: fdnG (C0557_26505); formate dehydrogenase iron-sulfur subunit: fdxH (C0557_26500); formate dehydrogenase subunit gamma: C0557_26495.
CO2 => Formate. CO2 + Hydrogen <=> Formate (R12754, EC 1.17.98.5). Catalysed by formate dehydrogenase (hydrogenase) / hydrogen-dependent carbon dioxide reductase: C0557_00560, C0557_20055.
Pyruvate => Phosphoenolpyruvate. ATP + Pyruvate + H2O <=> AMP + Phosphoenolpyruvate + Orthophosphate (R00199, EC 2.7.9.2). Catalysed by pyruvate, water dikinase: C0557_10040, C0557_24645.
S-(Hydroxymethyl)glutathione => S-Formylglutathione. S-(Hydroxymethyl)glutathione + NAD+ <=> S-Formylglutathione + NADH + H+ (R06983, EC 1.1.1.284). Catalysed by S-(hydroxymethyl)glutathione dehydrogenase / alcohol dehydrogenase: C0557_12675.
S-Formylglutathione => Formate. S-Formylglutathione + H2O <=> Formate + Glutathione (R00527, EC 3.1.2.12). Catalysed by S-formylglutathione hydrolase: fghA (C0557_16970).

Modules complete in this genome:
Serine biosynthesis, glycerate-3P => serine (M00020)
